# Arginine biosynthesis - Aedoeadaptatus ivorii
KEGG pathway piv00220
Organism: Aedoeadaptatus ivorii (Prokaryotes > Bacteria > other Bacillota > Aedoeadaptatus)
Projected from a reference pathway through KEGG orthologs, so not all of it need apply to this organism.
Class: Metabolism > Amino acid metabolism

## Reactions
Ammonia => L-Glutamine. ATP + L-Glutamate + Ammonia <=> ADP + Orthophosphate + L-Glutamine (R00253, EC 6.3.1.2). Catalysed by glutamine synthetase: glnA (NCTC13079_01564).
L-Glutamine => Carbamoyl phosphate. 2 ATP + L-Glutamine + HCO3- + H2O <=> 2 ADP + Orthophosphate + L-Glutamate + Carbamoyl phosphate (R00575, EC 6.3.5.5). Catalysed by carbamoyl-phosphate synthase large subunit: carB (NCTC13079_01368); carbamoyl-phosphate synthase small subunit: carA (NCTC13079_01369).
L-Glutamate <=> Ammonia. L-Glutamate + NADP+ + H2O <=> 2-Oxoglutarate + Ammonia + NADPH + H+ (R00248, EC 1.4.1.4). Catalysed by glutamate dehydrogenase (NADP+): gdh (NCTC13079_01451).
L-Glutamine => Ammonia. L-Glutamine + H2O <=> L-Glutamate + Ammonia (R00256, EC 6.3.5.5). Catalysed by carbamoyl-phosphate synthase large subunit: carB; carbamoyl-phosphate synthase small subunit: carA.
2-Oxoglutarate => L-Glutamate. L-Aspartate + 2-Oxoglutarate <=> Oxaloacetate + L-Glutamate (R00355, EC 2.6.1.1). Catalysed by aspartate aminotransferase: NCTC13079_00115; aspartate aminotransferase: aspC_1 (NCTC13079_00080).
